Aeromonas_bestiarum_S25_bc25_testmultiplegenomes (TheMEMOLab/SalmonMicrobialGenomeAtlas_SMGA): Biotin metabolism
Organism: Aeromonas bestiarum
6 reactions and 6 genes.

1. 8-amino-7-oxononanoate synthase (AOXSr), EC 2.3.1.47
   L-alanine + H+ + Pimeloyl-CoA ⇌ 8-Amino-7-oxononanoate + CO2 + CoA  (cytosol)
   Genes: Aeromonas_bestiarum_S25_bc25__testmultiplegenomes.RAST.CDS.1574

2. adenosylmethionine-8-amino-7-oxononanoate transaminase (AMAOTr), EC 2.6.1.62
   8-Amino-7-oxononanoate + S-Adenosyl-L-methionine ⇌ S-Adenosyl-4-methylthio-2-oxobutanoate + 7,8-Diaminononanoate  (cytosol)
   Genes: Aeromonas_bestiarum_S25_bc25__testmultiplegenomes.RAST.CDS.1572

3. dethiobiotin synthase (DBTS), EC 6.3.3.3
   ATP + CO2 + 7,8-Diaminononanoate → ADP + Dethiobiotin + 3 H+ + phosphate  (cytosol)
   Genes: Aeromonas_bestiarum_S25_bc25__testmultiplegenomes.RAST.CDS.1576

4. biotin-[acetyl-CoA-carboxylase] ligase, irreversible (BACCLi)
   Biotinyl-5-AMP + Diphosphate → ATP + Biotin + H+  (cytosol)
   Genes: Aeromonas_bestiarum_S25_bc25__testmultiplegenomes.RAST.CDS.418

5. Holocarboxylase Synthestase (Biotin Protein Ligase) (BTNPL)
   Apocarboxylase (Lys residue) + Biotinyl-5-AMP → AMP + Holocarboxylase (biotin covalent bound to Lys residue of apoC) + H+  (cytosol)
   Genes: Aeromonas_bestiarum_S25_bc25__testmultiplegenomes.RAST.CDS.418

6. biotin-carboxyl-carrier-protein:carbon-dioxide ligase (ADP-forming) (BTNCLi)
   Holocarboxylase (biotin covalent bound to Lys residue of apoC) + ATP + Bicarbonate → ADP + Carboxybiotin-carboxyl-carrier protein + H+ + phosphate  (cytosol)
   Genes: Aeromonas_bestiarum_S25_bc25__testmultiplegenomes.RAST.CDS.3887 and Aeromonas_bestiarum_S25_bc25__testmultiplegenomes.RAST.CDS.418 and Aeromonas_bestiarum_S25_bc25__testmultiplegenomes.RAST.CDS.3888

Genes: Aeromonas_bestiarum_S25_bc25__testmultiplegenomes.RAST.CDS.1572, Aeromonas_bestiarum_S25_bc25__testmultiplegenomes.RAST.CDS.1574, Aeromonas_bestiarum_S25_bc25__testmultiplegenomes.RAST.CDS.418, Aeromonas_bestiarum_S25_bc25__testmultiplegenomes.RAST.CDS.3887, Aeromonas_bestiarum_S25_bc25__testmultiplegenomes.RAST.CDS.3888, Aeromonas_bestiarum_S25_bc25__testmultiplegenomes.RAST.CDS.1576